chorismate biosynthesis from 3-dehydroquinate

Organism: Medicago truncatula
Source: MtruncatulaCyc table of 20230103 (computationally predicted pathway/genome database)

Identifier: PWY-6163
Pathway class: Chorismate Biosynthesis
Part of: chorismate biosynthesis I
Linked pathways: 3-dehydroquinate -> 3-dehydroquinate biosynthesis I
Evidence in the reference record: experimental

Summary (from the reference record of this pathway):
Background In this pathway chorismate is synthesized from 3-dehydroquinate. The pathway is found in prokaryotes (both bacteria and archaea) and several eukaryotes, including ascomycete fungi, apicomplexans, plants and algae [PMID 16963634]. However, it's starting point, 3-dehydroquinate, can be synthesized in different routes. In most microorganisms it is synthesized from D-erythrose 4-phosphate (see 3-dehydroquinate biosynthesis I), but the methanogens of the Euryarchaeota phylum utilize an alternative route [PMID 15182204] (see 3-dehydroquinate biosynthesis II (archaea)). Chorismate is an intermediate in the synthesis of the three aromatic amino acids: L-phenylalanine, L-tyrosine and L-tryptophan. These amino acids serve as substrates in other pathways for secondary metabolites such as alkaloids, flavonoids, lignin, coumarin, indole derivatives and other phenolic compounds [PMID 22296303]. Shikimate is an important intermediate in the chorismate biosynthetic pathway. It was first isolated from Japanese star anise. Shikimate is used for the production of some antiviral drugs used to halt the spread of the flu virus, but as a biosynthetic intermediate, it is usually not found in high concentrations in organisms. Shikimate can be easily harvested from the needles of several species of pine trees, and biosynthetic pathways in Escherichia coli have been enhanced to obtain sufficient amounts of the metabolite for commercial use. About this Pathway 3-deoxy-d-arabino-heptulosonate 7-phosphate synthase (DAHP synthase) catalyzes the condensation of phosphoenolpyruvate and D-erythrose 4-phosphate to form 3-deoxy-D-arabino-heptulosonate 7-phosphate (DAHP). It is a crucial enzyme that controls flux through the chorismate pathway in plants [PMID 22296303]. Three different isoforms of the enzyme encoded by aroF, aroG and aroH are expressed in Escherichia coli and these enzymes are subject to feedback inhibition by the aromatic amino acids produced [PMID 4884590]. 3-dehydroquinate synthase catalyzes the transformation of DAHP to 3-dehydroquinate (DHQ). While this reaction requires NAD as a cofactor, there is no net use of NAD as the reaction regenerates it. 3-dehydroquinate dehydratase hydrolyzes DHQ to 3-dehydroshikimate which is subsequently reduced to shikimate by shikimate dehydrogenase. Shikimate kinase catalyzes the fifth reaction in chorismate biosynthesis. The kinase forms a complex with the bifunctional DAHP synthase-chorismate mutase enzyme. The complex may serve as a regulatory unit [PMID 170268]. 5-enolpyruvoylshikimate-3-phosphate synthase catalyzes the penultimate step in chorismate biosynthesis. The synthase is activated by ammonium ions and exhibits allosteric behavior. Glyphosate (N-phosphonomethyl glycine) acts as a competitive inhibitor with respect to PEP and as a partial uncompetitive inhibitor with respect to shikimate 3-P [PMID 3111378, 7744055, 7589547]. Chorismate synthase acts in the shikimate pathway. It catalyses the conversion of 5-enolpyruvylshikimate 3-phosphate into chorismate, the key branch-point intermediate in aromatic biosynthesis.

Steps:
1. 3-dehydroquinate => H2O + 3-dehydroshikimate (EC 4.2.1.10; 3-DEHYDROQUINATE-DEHYDRATASE-RXN)
   enzyme: 3-dehydroquinate dehydratase, encoded by MtrunA17_Chr1g0170521, MtrunA17_Chr4g0048091
2. H+ + 3-dehydroshikimate + NADPH => shikimate + NADP+ (EC 1.1.1.25; SHIKIMATE-5-DEHYDROGENASE-RXN)
   enzyme: shikimate dehydrogenase, encoded by MtrunA17_Chr1g0170521, MtrunA17_Chr4g0048091
3. shikimate + ATP => H+ + shikimate 3-phosphate + ADP (EC 2.7.1.71; SHIKIMATE-KINASE-RXN)
   enzyme: shikimate kinase, encoded by MtrunA17_Chr8g0383021
4. shikimate 3-phosphate + phosphoenolpyruvate => 5-enolpyruvoyl-shikimate 3-phosphate + phosphate (EC 2.5.1.19; 2.5.1.19-RXN)
   enzyme: 3-phosphoshikimate 1-carboxyvinyltransferase, encoded by MtrunA17_Chr4g0011291
5. 5-enolpyruvoyl-shikimate 3-phosphate => phosphate + chorismate (EC 4.2.3.5; CHORISMATE-SYNTHASE-RXN)
   enzyme: chorismate synthase, encoded by MtrunA17_Chr1g0199821

Genes (5): MtrunA17_Chr1g0170521, MtrunA17_Chr4g0048091, MtrunA17_Chr8g0383021, MtrunA17_Chr4g0011291, MtrunA17_Chr1g0199821
